# Coenzyme metabolism > tetrahydrofolate metabolism > dihydrofolate reductase

Organism: Petunia axillaris
Source: MapMan bin assignment (PLAZA 5.0)

Genes assigned to this bin (2):
- Peaxi162Scf00286g00232
- Peaxi162Scf00684g00236

Identifier: 7.5.5
Parent bin: Coenzyme metabolism > tetrahydrofolate metabolism
